UDP-alpha-D-glucuronate biosynthesis in Gordonia mangrovi

Class: Nucleotide-sugar biosynthesis. Proteins placed by automatic annotation (unreviewed entries).

Sub-pathway: UDP-alpha-D-glucuronate from UDP-alpha-D-glucose
Step 1 of 1: UDP-glucose 6-dehydrogenase (EC 1.1.1.22). Genes: GIY30_02060 (A0A6L7GN48), GIY30_02570 (A0A6L7GNX2), GIY30_19925 (A0A6L7GVV7)
  UDP-alpha-D-glucose + 2 NAD(+) + H2O = UDP-alpha-D-glucuronate + 2 NADH + 3 H(+) [RHEA:23596]
